Organism: Intoshia linei. Proteins placed by automatic annotation (unreviewed entries).

Other members. Genes: A3Q56_08449 (A0A177APA6)

Pathway: heparin biosynthesis (glycan metabolism) in Intoshia linei.
